Organism: Manihot esculenta
Source: MapMan bin assignment (MapMan store resource 540)

Genes assigned to this bin (1):
- LOC110623523 (D-lactate dehydrogenase [cytochrome], mitochondrial)

MapMan bin: Cellular respiration > glycolysis > methylglyoxal degradation > D-lactate dehydrogenase
Identifier: 2.1.2.4
Parent bin: Cellular respiration > glycolysis > methylglyoxal degradation
